# Bacterial secretion system - Dermabacter hominis
KEGG pathway dhm03070
Organism: Dermabacter hominis (Prokaryotes > Bacteria > Actinomycetota > Dermabacter)
Projected from a reference pathway through KEGG orthologs, so not all of it need apply to this organism.
Class: Environmental Information Processing > Membrane transport

[Genes]
  secD (CYJ49_001355): protein translocase subunit SecD [K03072]
  secF (CYJ49_001350): protein translocase subunit SecF [K03074]
  secE (CYJ49_003490): preprotein translocase subunit SecE [K03073]
  secG (CYJ49_000485): preprotein translocase subunit SecG [K03075]
  secY (CYJ49_003265): preprotein translocase subunit SecY [K03076]
  yajC (CYJ49_001360): preprotein translocase subunit YajC [K03210]
  yidC (CYJ49_006120): membrane protein insertase YidC [K03217]
  secA (CYJ49_009155): preprotein translocase subunit SecA [K03070; EC 7.4.2.8]
  ftsY (CYJ49_008220): signal recognition particle-docking protein FtsY [K03110]
  ffh (CYJ49_008225): signal recognition particle protein [K03106; EC 3.6.5.4]
  tatA (CYJ49_000715): twin-arginine translocase TatA/TatE family subunit [K03116]
  CYJ49_002530: translocase [K03117]
  tatC (CYJ49_000710): twin-arginine translocase subunit TatC [K03118]
